Organism: Phyllobacterium sophorae. Proteins placed by automatic annotation (unreviewed entries).

Sub-pathway: cob(II)yrinate a,c-diamide from precorrin-2 (aerobic route)
Step 9 of 10: hydrogenobyrinic acid a,c-diamide synthase (glutamine-hydrolyzing) (EC 6.3.5.9). Genes: cobB (CU103_05165, A0A2P7BHN9)
  hydrogenobyrinate + 2 L-glutamine + 2 ATP + 2 H2O = hydrogenobyrinate a,c-diamide + 2 L-glutamate + 2 ADP + 2 phosphate + 2 H(+) [RHEA:12544]

Sub-pathway: cob(II)yrinate a,c-diamide from sirohydrochlorin (anaerobic route)
Step 6 of 10: cobalt-precorrin-5B (C(1))-methyltransferase (EC 2.1.1.195). Genes: cbiD (CU103_05155, A0A2P7BJ52)
  Co-precorrin-5B + S-adenosyl-L-methionine = Co-precorrin-6A + S-adenosyl-L-homocysteine [RHEA:26285]

Sub-pathway: adenosylcobalamin from cob(II)yrinate a,c-diamide
Step 2 of 7: corrinoid adenosyltransferase (EC 2.5.1.17). Genes: CU103_25905 (A0A2P7AXZ7)
  2 cob(II)yrinate a,c diamide + reduced [electron-transfer flavoprotein] + 2 ATP = 2 adenosylcob(III)yrinate a,c-diamide + 2 triphosphate + oxidized [electron-transfer flavoprotein] + 3 H(+) [RHEA:11528]
  2 cob(II)alamin + reduced [electron-transfer flavoprotein] + 2 ATP = 2 adenosylcob(III)alamin + 2 triphosphate + oxidized [electron-transfer flavoprotein] + 3 H(+) [RHEA:28671]
Step 2 of 7: corrinoid adenosyltransferase (EC 2.5.1.17). Genes: cobO (CU103_05120, A0A2P7BHW7)
  2 cob(II)alamin + reduced [electron-transfer flavoprotein] + 2 ATP = 2 adenosylcob(III)alamin + 2 triphosphate + oxidized [electron-transfer flavoprotein] + 3 H(+) [RHEA:28671]
  2 cob(II)yrinate a,c diamide + reduced [electron-transfer flavoprotein] + 2 ATP = 2 adenosylcob(III)yrinate a,c-diamide + 2 triphosphate + oxidized [electron-transfer flavoprotein] + 3 H(+) [RHEA:11528]
Step 5 of 7: adenosylcobinamide-phosphate guanylyltransferase (EC 2.7.7.62); adenosylcobinamide kinase (EC 2.7.1.156). Genes: CU103_05105 (A0A2P7BHN0)
  adenosylcob(III)inamide phosphate + GTP + H(+) = adenosylcob(III)inamide-GDP + diphosphate [RHEA:22712]
  adenosylcob(III)inamide + ATP = adenosylcob(III)inamide phosphate + ADP + H(+) [RHEA:15769]
  adenosylcob(III)inamide + GTP = adenosylcob(III)inamide phosphate + GDP + H(+) [RHEA:15765]
Step 7 of 7: adenosylcobinamide-GDP ribazoletransferase (EC 2.7.8.26). Genes: cobS (CU103_05395, A0A2P7BJ23)
  alpha-ribazole + adenosylcob(III)inamide-GDP = adenosylcob(III)alamin + GMP + H(+) [RHEA:16049]
  alpha-ribazole 5'-phosphate + adenosylcob(III)inamide-GDP = adenosylcob(III)alamin 5'-phosphate + GMP + H(+) [RHEA:23560]

Not placed at a step:
Member: threonine-phosphate decarboxylase (EC 4.1.1.81). Genes: CU103_05170 (A0A2P7BJ08)
  O-phospho-L-threonine + H(+) = (R)-1-aminopropan-2-yl phosphate + CO2 [RHEA:11492]
Other members. Genes: CU103_26300 (A0A2P7AY65), cobJ (CU103_26310, A0A2P7AY69), CU103_26290 (A0A2P7AY90), CU103_26305 (A0A2P7AYF9), cobQ (CU103_05090, A0A2P7BHP7), cobM (CU103_05145, A0A2P7BHQ7), cobD (CU103_05175, A0A2P7BHR1), CU103_05150 (A0A2P7BHW4)

Pathway: adenosylcobalamin biosynthesis (cofactor biosynthesis) in Phyllobacterium sophorae.
